Carbon fixation in photosynthetic organisms in Paraburkholderia fungorum
Subsystem of Paraburkholderia_fungorum_MAG_04_testmultiplegenomes (TheMEMOLab/SalmonMicrobialGenomeAtlas_SMGA), a genome-scale metabolic model of Paraburkholderia fungorum. It holds 4 reactions and 9 genes.
The model file names no subsystems; reactions are grouped by the subsystem or pathway that their identifiers have in BiGG, VMH, KEGG or MetaCyc, so a group may be only a fragment of its pathway.

1. 3 phospho D glycerate carboxy lyase dimerizing D ribulose 1 5 bisphosphate forming, EC 4.1.1.39
   H2O + CO2 + D-Ribulose 1,5-bisphosphate ⇌ 2 H+ + 2 3-Phospho-D-glycerate  (cytosol)
   Genes: Paraburkholderia_fungorum_MAG_04__testmultiplegenomes.RAST.CDS.1694 or Paraburkholderia_fungorum_MAG_04__testmultiplegenomes.RAST.CDS.7327

2. D fructose 6 phosphate D erythrose 4 phosphate lyase adding phosphate acetyl phosphate forming, EC 4.1.2.22
   Phosphate + D-Fructose 6-phosphate ⇌ H2O + Acetyl phosphate + D-Erythrose 4-phosphate  (cytosol)
   Genes: Paraburkholderia_fungorum_MAG_04__testmultiplegenomes.RAST.CDS.4384

3. D Fructose 6 phosphate D glyceraldehyde 3 phosphate glycolaldehyde transferase, EC 2.2.1.1
   D-Fructose 6-phosphate + Glyceraldehyde 3-phosphate ⇌ D-Erythrose 4-phosphate + D-Xylulose 5-phosphate  (cytosol)
   Genes: (Paraburkholderia_fungorum_MAG_04__testmultiplegenomes.RAST.CDS.6010 or Paraburkholderia_fungorum_MAG_04__testmultiplegenomes.RAST.CDS.4403) or Paraburkholderia_fungorum_MAG_04__testmultiplegenomes.RAST.CDS.3508 or Paraburkholderia_fungorum_MAG_04__testmultiplegenomes.RAST.CDS.3507

4. Sedoheptulose 1 7 bisphosphate D glyceraldehyde 3 phosphate lyase, EC 4.1.2.-, 4.1.2.13
   Sedoheptulose 1,7-bisphosphate ⇌ D-Erythrose 4-phosphate + Dihydroxyacetone phosphate  (cytosol)
   Genes: Paraburkholderia_fungorum_MAG_04__testmultiplegenomes.RAST.CDS.5880 or Paraburkholderia_fungorum_MAG_04__testmultiplegenomes.RAST.CDS.4395